A KEGG organism pathway
Organism: Streptomyces violaceoruber (Prokaryotes > Bacteria > Actinomycetota > Streptomyces)
Genes are placed on KEGG's reference pathway by orthology. The organism may not use every step.

Reaction sequence 1
1) Acetyl-CoA <=> Acetyl phosphate. Acetyl-CoA + Orthophosphate <=> CoA + Acetyl phosphate (R00230, EC 2.3.1.8). Catalysed by phosphate acetyltransferase: B1H20_25505.
2) Acetyl phosphate <=> Acetate. ATP + Acetate <=> ADP + Acetyl phosphate (R00315, EC 2.7.2.1). Catalysed by acetate kinase: B1H20_25500.

Reaction sequence 2 (genes listed for only part of it)
1) Acetyl-CoA => Pyruvate. 2 Reduced ferredoxin + Acetyl-CoA + CO2 + 2 H+ <=> 2 Oxidized ferredoxin + Pyruvate + CoA (R01196, EC 1.2.7.11). Catalysed by 2-oxoglutarate/2-oxoacid ferredoxin oxidoreductase subunit alpha: B1H20_21285; 2-oxoglutarate/2-oxoacid ferredoxin oxidoreductase subunit beta: B1H20_21280.
2) Pyruvate => Phosphoenolpyruvate. ATP + Pyruvate + Orthophosphate <=> AMP + Phosphoenolpyruvate + Diphosphate (R00206, EC 2.7.9.1). Catalysed by pyruvate, orthophosphate dikinase: B1H20_09300.
3) Phosphoenolpyruvate => Oxaloacetate. Orthophosphate + Oxaloacetate <=> H2O + Phosphoenolpyruvate + CO2 (R00345, EC 4.1.1.31). Catalysed by phosphoenolpyruvate carboxylase: B1H20_12945.
4) Oxaloacetate => (S)-Malate. (S)-Malate + NAD+ <=> Oxaloacetate + NADH + H+ (R00342, EC 1.1.1.37). Catalysed by malate dehydrogenase: B1H20_22380.
5) (S)-Malate <=> Fumarate. (S)-Malate <=> Fumarate + H2O (R01082, EC 4.2.1.2). Catalysed by fumarate hydratase, class I: B1H20_23595; fumarate hydratase, class II: aspA (B1H20_23560).
6) Fumarate <=> Succinate. Quinone + Succinate <=> Hydroquinone + Fumarate (R02164, EC 1.3.5.1). Catalysed by succinate dehydrogenase flavoprotein subunit: B1H20_22485, sdhA (B1H20_32500); succinate dehydrogenase iron-sulfur subunit: B1H20_22480, B1H20_32505; succinate dehydrogenase cytochrome b subunit: B1H20_22495, B1H20_32495; succinate dehydrogenase membrane anchor subunit: B1H20_22490.
7) Succinate => Succinyl-CoA. ATP + Succinate + CoA <=> ADP + Orthophosphate + Succinyl-CoA (R00405, EC 6.2.1.5). Catalysed by succinyl-CoA synthetase alpha subunit: B1H20_22325; succinyl-CoA synthetase beta subunit: B1H20_22320.
8) Succinyl-CoA => 2-Oxoglutarate. 2 Reduced ferredoxin + Succinyl-CoA + CO2 + 2 H+ <=> 2 Oxidized ferredoxin + 2-Oxoglutarate + CoA (R01197, EC 1.2.7.11, 1.2.7.3). Catalysed by 2-oxoglutarate/2-oxoacid ferredoxin oxidoreductase subunit alpha: B1H20_21285; 2-oxoglutarate/2-oxoacid ferredoxin oxidoreductase subunit beta: B1H20_21280.
9) 2-Oxoglutarate => Isocitrate. Isocitrate + NADP+ <=> 2-Oxoglutarate + CO2 + NADPH + H+ (R00267, EC 1.1.1.42). Catalysed by isocitrate dehydrogenase: B1H20_30075.
10) Isocitrate => cis-Aconitate. Isocitrate <=> cis-Aconitate + H2O (R01900, EC 4.2.1.3). Catalysed by aconitate hydratase A / 2-methylisocitrate dehydratase: B1H20_28420.
11) cis-Aconitate => Citrate. Citrate <=> cis-Aconitate + H2O (R01325, EC 4.2.1.3). Catalysed by aconitate hydratase A / 2-methylisocitrate dehydratase: B1H20_28420.
12) Citrate => (3S)-Citryl-CoA. Reaction R01322. No gene is listed for this step.
13) (3S)-Citryl-CoA => Oxaloacetate + Acetyl-CoA. Reaction R00354. No gene is listed for this step.

Further reactions
- (S)-Methylmalonyl-CoA => (R)-Methylmalonyl-CoA. (R)-Methylmalonyl-CoA <=> (S)-Methylmalonyl-CoA (R02765, EC 5.1.99.1). Catalysed by methylmalonyl-CoA/ethylmalonyl-CoA epimerase: B1H20_25355.
- (R)-Methylmalonyl-CoA <=> Succinyl-CoA (R00833, EC 5.4.99.2). Catalysed by methylmalonyl-CoA mutase: B1H20_00865, B1H20_00870.
- Acetoacetyl-CoA => Acetyl-CoA. 2 Acetyl-CoA <=> CoA + Acetoacetyl-CoA (R00238, EC 2.3.1.9). Catalysed by acetyl-CoA C-acetyltransferase: B1H20_00615, B1H20_12580, B1H20_13805, B1H20_25360, B1H20_29150, B1H20_29745, B1H20_31425.
- 10-Formyltetrahydrofolate => 5,10-Methenyltetrahydrofolate. 5,10-Methenyltetrahydrofolate + H2O <=> 10-Formyltetrahydrofolate + H+ (R01655, EC 3.5.4.9). Catalysed by methylenetetrahydrofolate dehydrogenase (NADP+) / methenyltetrahydrofolate cyclohydrolase: B1H20_22365.
- 5,10-Methenyltetrahydrofolate => 5,10-Methylenetetrahydrofolate. 5,10-Methylenetetrahydrofolate + NADP+ <=> 5,10-Methenyltetrahydrofolate + NADPH (R01220, EC 1.5.1.5). Catalysed by methylenetetrahydrofolate dehydrogenase (NADP+) / methenyltetrahydrofolate cyclohydrolase: B1H20_22365.
- 5,10-Methylenetetrahydrofolate => 5-Methyltetrahydrofolate. 5-Methyltetrahydrofolate + NAD+ <=> 5,10-Methylenetetrahydrofolate + NADH + H+ (R07168, EC 1.5.1.54). Catalysed by methylenetetrahydrofolate reductase (NADH): B1H20_07425.
- Acetate => Acetyl-CoA. ATP + Acetate + CoA <=> AMP + Diphosphate + Acetyl-CoA (R00235, EC 6.2.1.1). Catalysed by acetyl-CoA synthetase: B1H20_29365.

Other genes on the map
- B1H20_15035: acetyl-coenzyme

Name of this pathway: Carbon fixation pathways in prokaryotes - Streptomyces violaceoruber
KEGG pathway svu00720
Class: Metabolism > Energy metabolism

Modules complete in this genome
- Phosphate acetyltransferase-acetate kinase pathway, acetyl-CoA => acetate (M00579)
